A KEGG organism pathway
Organism: Limosilactobacillus pontis (Prokaryotes > Bacteria > Bacilli > Limosilactobacillus)
Derived from the reference map by orthology, which does not show that the pathway is active here.

[Genes]
- LP475_02510: F0F1 ATP synthase subunit alpha [K02111; EC 7.1.2.2, 7.2.2.1]
- atpD (LP475_02520): F0F1 ATP synthase subunit beta [K02112; EC 7.1.2.2, 7.2.2.1]
- LP475_02515: F0F1 ATP synthase subunit gamma [K02115]
- LP475_02505: F0F1 ATP synthase subunit delta [K02113]
- LP475_02525: F0F1 ATP synthase subunit epsilon [K02114]
- atpB (LP475_02490): F0F1 ATP synthase subunit A [K02108]
- atpF (LP475_02500): F0F1 ATP synthase subunit B [K02109]
- atpE (LP475_02495): F0F1 ATP synthase subunit C [K02110]
- LP475_03975: manganese-dependent inorganic pyrophosphatase [K15986; EC 3.6.1.1]
- LP475_01895: RNA degradosome polyphosphate kinase [K00937; EC 2.7.4.1]

The pathway described above: Oxidative phosphorylation - Limosilactobacillus pontis
KEGG pathway lpon00190
Class: Metabolism > Energy metabolism

[Modules complete in this genome]
- F-type ATPase, prokaryotes and chloroplasts (M00157)
